Pathway: Glycine, serine and threonine metabolism - Xylophilus sp. GOD-11R
KEGG pathway xyg00260
Organism: Xylophilus sp. GOD-11R (Prokaryotes > Bacteria > Betaproteobacteria > Xylophilus)
Genes are placed on KEGG's reference pathway by orthology. The organism may not use every step.
Class: Metabolism > Amino acid metabolism

Threonine biosynthesis, aspartate => homoserine => threonine (module M00018, complete in this genome):
1. L-Aspartate => 4-Phospho-L-aspartate. ATP + L-Aspartate <=> ADP + 4-Phospho-L-aspartate (R00480, EC 2.7.2.4). Catalysed by aspartate kinase: R9X41_09795.
2. 4-Phospho-L-aspartate => L-Aspartate 4-semialdehyde. L-Aspartate 4-semialdehyde + Orthophosphate + NADP+ <=> 4-Phospho-L-aspartate + NADPH + H+ (R02291, EC 1.2.1.11). Catalysed by aspartate-semialdehyde dehydrogenase: asd (R9X41_13240).
3. L-Aspartate 4-semialdehyde <=> L-Homoserine. L-Homoserine + NAD+ <=> L-Aspartate 4-semialdehyde + NADH + H+ (R01773, EC 1.1.1.3). Catalysed by homoserine dehydrogenase: R9X41_13145. Alternatively: L-Homoserine + NADP+ <=> L-Aspartate 4-semialdehyde + NADPH + H+ (R01775, EC 1.1.1.3). Catalysed by homoserine dehydrogenase: R9X41_13145.
4. L-Homoserine => O-Phospho-L-homoserine. ATP + L-Homoserine <=> ADP + O-Phospho-L-homoserine (R01771, EC 2.7.1.39). Catalysed by homoserine kinase type II: R9X41_05610.
5. O-Phospho-L-homoserine => L-Threonine. O-Phospho-L-homoserine + H2O <=> L-Threonine + Orthophosphate (R01466, EC 4.2.3.1). Catalysed by threonine synthase: thrC (R9X41_13140).

Serine biosynthesis, glycerate-3P => serine (module M00020, complete in this genome):
1. 3-Phospho-D-glycerate <=> 3-Phosphonooxypyruvate. 3-Phospho-D-glycerate + NAD+ <=> 3-Phosphonooxypyruvate + NADH + H+ (R01513, EC 1.1.1.95). Catalysed by D-3-phosphoglycerate dehydrogenase / 2-oxoglutarate reductase: R9X41_00485, R9X41_06125, R9X41_07275, R9X41_07300, R9X41_09880, R9X41_11725, R9X41_13620, serA (R9X41_13945), R9X41_16080.
2. 3-Phosphonooxypyruvate <=> O-Phospho-L-serine. O-Phospho-L-serine + 2-Oxoglutarate <=> 3-Phosphonooxypyruvate + L-Glutamate (R04173, EC 2.6.1.52). Catalysed by phosphoserine aminotransferase: serC (R9X41_04370).
3. O-Phospho-L-serine => L-Serine. O-Phospho-L-serine + H2O <=> L-Serine + Orthophosphate (R00582, EC 3.1.3.3). Catalysed by phosphoserine phosphatase: serB (R9X41_08115).

Further reactions:
* Glycine <=> L-Serine. 5,10-Methylenetetrahydrofolate + Glycine + H2O <=> Tetrahydrofolate + L-Serine (R00945, EC 2.1.2.1). Catalysed by glycine hydroxymethyltransferase: R9X41_22305, glyA (R9X41_05005).
* L-Serine => Pyruvate. L-Serine <=> Pyruvate + Ammonia (R00220, EC 4.3.1.19). Catalysed by threonine dehydratase: R9X41_22380, ilvA (R9X41_02270).
* Dihydrolipoylprotein => Lipoylprotein. Dihydrolipoylprotein + NAD+ <=> Lipoylprotein + NADH + H+ (R03815, EC 1.8.1.4). Catalysed by dihydrolipoyl dehydrogenase: lpdA (R9X41_07480), lpdA (R9X41_13095).
* L-Threonine <=> Glycine. L-Threonine <=> Glycine + Acetaldehyde (R00751, EC 4.1.2.48). Catalysed by threonine aldolase: R9X41_06320.
* Glycine <=> L-Allothreonine. L-Allothreonine <=> Glycine + Acetaldehyde (R06171, EC 4.1.2.48). Catalysed by threonine aldolase: R9X41_06320.
* L-Allothreonine => L-2-Amino-3-oxobutanoic acid. L-Allothreonine + NADP+ <=> L-2-Amino-3-oxobutanoic acid + NADPH + H+ (R10851, EC 1.1.1.381). Catalysed by 3-hydroxy acid dehydrogenase / malonic semialdehyde reductase: R9X41_07065.
* L-Threonine => 2-Oxobutanoate. L-Threonine <=> 2-Oxobutanoate + Ammonia (R00996, EC 4.3.1.19). Catalysed by threonine dehydratase: R9X41_22380, ilvA.
* D-Serine <=> Pyruvate. D-Serine <=> Pyruvate + Ammonia (R00221, EC 4.3.1.18). Catalysed by D-serine dehydratase: R9X41_20175.
* L-Serine => Phosphatidylserine. CDP-diacylglycerol + L-Serine <=> CMP + Phosphatidylserine (R01800, EC 2.7.8.8). Catalysed by CDP-diacylglycerol---serine O-phosphatidyltransferase: pssA (R9X41_09115).
* L-Serine => L-Tryptophan. L-Serine + Indoleglycerol phosphate <=> L-Tryptophan + D-Glyceraldehyde 3-phosphate + H2O (R02722, EC 4.2.1.20). Catalysed by tryptophan synthase alpha chain: trpA (R9X41_13265); tryptophan synthase beta chain: trpB (R9X41_13260).
* D-Glycerate <=> Hydroxypyruvate. D-Glycerate + NAD+ <=> Hydroxypyruvate + NADH + H+ (R01388, EC 1.1.1.29, 1.1.1.81). Catalysed by glycerate dehydrogenase: R9X41_19935; glyoxylate/hydroxypyruvate reductase: R9X41_09830, R9X41_13385, R9X41_15485, R9X41_15780, R9X41_16605.
* D-Glycerate <=> Hydroxypyruvate. D-Glycerate + NADP+ <=> Hydroxypyruvate + NADPH + H+ (R01392, EC 1.1.1.79, 1.1.1.81). Catalysed by glyoxylate/hydroxypyruvate reductase: R9X41_09830, R9X41_13385, R9X41_15485, R9X41_15780, R9X41_16605.
* D-Glycerate => 2-Phospho-D-glycerate. D-Glycerate + ATP <=> 2-Phospho-D-glycerate + ADP (R08572, EC 2.7.1.165). Catalysed by glycerate 2-kinase: R9X41_19930.
* 2-Phospho-D-glycerate <=> 3-Phospho-D-glycerate (R01518, EC 5.4.2.11). Catalysed by 2,3-bisphosphoglycerate-dependent phosphoglycerate mutase: gpmA (R9X41_20915); 2,3-bisphosphoglycerate-dependent phosphoglycerate mutase: R9X41_17555, R9X41_20430.

Other genes on the map:
* gcvH (R9X41_01700): glycine cleavage system protein GcvH [K02437]

Modules complete in this genome:
* Serine biosynthesis, glycerate-3P => serine (M00020)
* Threonine biosynthesis, aspartate => homoserine => threonine (M00018)
